Molybdopterin biosynthesis in Allocoleopsis franciscana PCC 7113

Class: Cofactor biosynthesis. Proteins placed by automatic annotation (unreviewed entries).

Member: molybdopterin molybdotransferase (EC 2.10.1.1). Genes: Mic7113_2396 (K9WEL2)
  adenylyl-molybdopterin + molybdate = Mo-molybdopterin + AMP + H(+) [RHEA:35047]
Member: GTP 3',8-cyclase (EC 4.1.99.22). Genes: moaA (Mic7113_5122, K9WKR2)
  GTP + AH2 + S-adenosyl-L-methionine = (8S)-3',8-cyclo-7,8-dihydroguanosine 5'-triphosphate + 5'-deoxyadenosine + L-methionine + A + H(+) [RHEA:49576]
Member: cyclic pyranopterin monophosphate synthase (EC 4.6.1.17). Genes: moaC (Mic7113_1155, K9WB58)
  (8S)-3',8-cyclo-7,8-dihydroguanosine 5'-triphosphate = cyclic pyranopterin phosphate + diphosphate [RHEA:49580]
Other members. Genes: Mic7113_0331 (K9W790), Mic7113_5326 (K9WKN7)
